Protoporphyrin-IX biosynthesis in Haliaeetus albicilla

Class: Porphyrin-containing compound metabolism. Proteins placed by automatic annotation (unreviewed entries).

Sub-pathway: 5-aminolevulinate from glycine
Step 1 of 1: 5-aminolevulinate synthase (EC 2.3.1.37). Genes: Alas1 (HALALB_R13058, A0A7K7NIQ4)
  succinyl-CoA + glycine + H(+) = 5-aminolevulinate + CO2 + CoA [RHEA:12921]

Sub-pathway: coproporphyrinogen-III from 5-aminolevulinate
Step 1 of 4: porphobilinogen synthase (EC 4.2.1.24). Genes: Alad (HALALB_R05847, A0A7K7NVT6)
  2 5-aminolevulinate = porphobilinogen + 2 H2O + H(+) [RHEA:24064]
Step 2 of 4: hydroxymethylbilane synthase (EC 2.5.1.61). Genes: Hmbs (HALALB_R00501, A0A7K7N3K4)
  4 porphobilinogen + H2O = hydroxymethylbilane + 4 NH4(+) [RHEA:13185]
Step 3 of 4: uroporphyrinogen-III synthase (EC 4.2.1.75). Genes: Uros (HALALB_R05699, A0A7K7N670)
  hydroxymethylbilane = uroporphyrinogen III + H2O [RHEA:18965]
Step 4 of 4: uroporphyrinogen decarboxylase (EC 4.1.1.37). Genes: Urod (HALALB_R07126, A0A7K7NLE0)
  uroporphyrinogen III + 4 H(+) = coproporphyrinogen III + 4 CO2 [RHEA:19865]
  uroporphyrinogen I + 4 H(+) = coproporphyrinogen I + 4 CO2 [RHEA:31239]

Sub-pathway: protoporphyrinogen-IX from coproporphyrinogen-III (O2 route)
Step 1 of 1: coproporphyrinogen oxidase (EC 1.3.3.3). Genes: Cpox (HALALB_R07739, A0A7K7MU95)
  coproporphyrinogen III + O2 + 2 H(+) = protoporphyrinogen IX + 2 CO2 + 2 H2O [RHEA:18257]

Sub-pathway: protoporphyrin-IX from protoporphyrinogen-IX
Step 1 of 1: protoporphyrinogen oxidase (EC 1.3.3.4). Genes: Ppox (HALALB_R15888, A0A7K7NPN0)
  protoporphyrinogen IX + 3 O2 = protoporphyrin IX + 3 H2O2 [RHEA:25576]
